Glycerophospholipid metabolism in Acinetobacter ursingii DSM 16037 CIP 107286
Subsystem of EMBL GEMs Acinetobacter ursingii DSM 16037 CIP 107286, a genome-scale metabolic model of Acinetobacter ursingii DSM 16037 CIP 107286. It holds 158 reactions and 15 genes.
The model file names no subsystems; reactions are grouped by the subsystem or pathway that their identifiers have in BiGG, VMH, KEGG or MetaCyc, so a group may be only a fragment of its pathway.

1. 2-acyl-glycerophospho-ethanolamine acyltransferase (n-C12:0) (2AGPEAT120)
   2-Acyl-sn-glycero-3-phosphoethanolamine (n-C12:0) + ATP + Dodecanoate (n-C12:0) → AMP + Phosphatidylethanolamine (didodecanoyl, n-C12:0) + Diphosphate  (cytosol)
   Genes: WP_004988063.1

2. 2-acyl-glycerophospho-ethanolamine acyltransferase (n-C14:0) (2AGPEAT140)
   2-Acyl-sn-glycero-3-phosphoethanolamine (n-C14:0) + ATP + Tetradecanoate (n-C14:0) → AMP + Phosphatidylethanolamine (ditetradecanoyl, n-C14:0) + Diphosphate  (cytosol)
   Genes: WP_004988063.1

3. 2-acyl-glycerophospho-ethanolamine acyltransferase (n-C14:1) (2AGPEAT141)
   2-Acyl-sn-glycero-3-phosphoethanolamine (n-C14:1) + ATP + Tetradecenoate (n-C14:1) → AMP + Phosphatidylethanolamine (ditetradec-7-enoyl, n-C14:1) + Diphosphate  (cytosol)
   Genes: WP_004988063.1

4. 2-acyl-glycerophospho-ethanolamine acyltransferase (n-C16:0) (2AGPEAT160), EC 2.3.1.40
   2-Acyl-sn-glycero-3-phosphoethanolamine (n-C16:0) + ATP + Hexadecanoate (n-C16:0) → AMP + Phosphatidylethanolamine (dihexadecanoyl, n-C16:0) + Diphosphate  (cytosol)
   Genes: WP_004988063.1

5. 2-acyl-glycerophospho-ethanolamine acyltransferase (n-C16:1) (2AGPEAT161)
   2-Acyl-sn-glycero-3-phosphoethanolamine (n-C16:1) + ATP + Hexadecenoate (n-C16:1) → AMP + Phosphatidylethanolamine (dihexadec-9enoyl, n-C16:1) + Diphosphate  (cytosol)
   Genes: WP_004988063.1

6. 2-acyl-glycerophospho-ethanolamine acyltransferase (n-C18:0) (2AGPEAT180), EC 2.3.1.40
   2-Acyl-sn-glycero-3-phosphoethanolamine (n-C18:0) + ATP + Octadecanoate (n-C18:0) → AMP + Phosphatidylethanolamine (dioctadecanoyl, n-C18:0) + Diphosphate  (cytosol)
   Genes: WP_004988063.1

7. 2-acyl-glycerophospho-ethanolamine acyltransferase (n-C18:1) (2AGPEAT181)
   2-Acyl-sn-glycero-3-phosphoethanolamine (n-C18:1) + ATP + Octadecenoate (n-C18:1) → AMP + Phosphatidylethanolamine (dioctadec-11-enoyl, n-C18:1) + Diphosphate  (cytosol)
   Genes: WP_004988063.1

8. 2-acyl-glycerophospho-glycerol acyltransferase (n-C12:0) (2AGPGAT120)
   2-Acyl-sn-glycero-3-phosphoglycerol (n-C12:0) + ATP + Dodecanoate (n-C12:0) → AMP + Phosphatidylglycerol (didodecanoyl, n-C12:0) + Diphosphate  (cytosol)
   Genes: WP_004988063.1

9. 2-acyl-glycerophospho-glycerol acyltransferase (n-C14:0) (2AGPGAT140)
   2-Acyl-sn-glycero-3-phosphoglycerol (n-C14:0) + ATP + Tetradecanoate (n-C14:0) → AMP + Phosphatidylglycerol (ditetradecanoyl, n-C14:0) + Diphosphate  (cytosol)
   Genes: WP_004988063.1

10. 2-acyl-glycerophospho-glycerol acyltransferase (n-C14:1) (2AGPGAT141)
   2-Acyl-sn-glycero-3-phosphoglycerol (n-C14:1) + ATP + Tetradecenoate (n-C14:1) → AMP + Phosphatidylglycerol (ditetradec-7-enoyl, n-C14:1) + Diphosphate  (cytosol)
   Genes: WP_004988063.1

11. 2-acyl-glycerophospho-glycerol acyltransferase (n-C16:0) (2AGPGAT160)
   2-Acyl-sn-glycero-3-phosphoglycerol (n-C16:0) + ATP + Hexadecanoate (n-C16:0) → AMP + Phosphatidylglycerol (dihexadecanoyl, n-C16:0) + Diphosphate  (cytosol)
   Genes: WP_004988063.1

12. 2-acyl-glycerophospho-glycerol acyltransferase (n-C16:1) (2AGPGAT161)
   2-Acyl-sn-glycero-3-phosphoglycerol (n-C16:1) + ATP + Hexadecenoate (n-C16:1) → AMP + Phosphatidylglycerol (dihexadec-9-enoyl, n-C16:1) + Diphosphate  (cytosol)
   Genes: WP_004988063.1

13. 2-acyl-glycerophospho-glycerol acyltransferase (n-C18:0) (2AGPGAT180)
   2-Acyl-sn-glycero-3-phosphoglycerol (n-C18:0) + ATP + Octadecanoate (n-C18:0) → AMP + Phosphatidylglycerol (dioctadecanoyl, n-C18:0) + Diphosphate  (cytosol)
   Genes: WP_004988063.1

14. 2-acyl-glycerophospho-glycerol acyltransferase (n-C18:1) (2AGPGAT181)
   2-Acyl-sn-glycero-3-phosphoglycerol (n-C18:1) + ATP + Octadecenoate (n-C18:1) → AMP + Phosphatidylglycerol (dioctadec-11-enoyl, n-C18:1) + Diphosphate  (cytosol)
   Genes: WP_004988063.1

15. Diacylglycerol kinase (n-C14:0) (DAGK140)
   1,2-Diacyl-sn-glycerol (ditetradecanoyl, n-C14:0) + ATP → ADP + H+ + 1,2-ditetradecanoyl-sn-glycerol 3-phosphate  (cytosol)
   Genes: WP_004990149.1

16. CDP-diacylglycerol synthetase (n-C14:0) (DASYN140), EC 2.7.7.41
   CTP + H+ + 1,2-ditetradecanoyl-sn-glycerol 3-phosphate → CDP-1,2-ditetradecanoylglycerol + Diphosphate  (cytosol)
   Genes: WP_004988016.1

17. Phosphatidylglycerol synthase (n-C14:0) (PGSA140)
   CDP-1,2-ditetradecanoylglycerol + Glycerol 3-phosphate → CMP + H+ + Phosphatidylglycerophosphate (ditetradecanoyl, n-C14:0)  (cytosol)

18. Phosphatidylglycerol phosphate phosphatase (n-C14:0) (PGPP140)
   H2O + Phosphatidylglycerophosphate (ditetradecanoyl, n-C14:0) → Phosphatidylglycerol (ditetradecanoyl, n-C14:0) + Phosphate  (cytosol)
   Genes: WP_004986040.1

19. Phosphatidylserine syntase (n-C14:0) (PSSA140)
   CDP-1,2-ditetradecanoylglycerol + L-Serine → CMP + H+ + Phosphatidylserine (ditetradecanoyl, n-C14:0)  (cytosol)

20. Phosphatidylserine decarboxylase (n-C14:0) (PSD140)
   H+ + Phosphatidylserine (ditetradecanoyl, n-C14:0) → CO2 + Phosphatidylethanolamine (ditetradecanoyl, n-C14:0)  (cytosol)

21. Diacylglycerol kinase (n-C14:1) (DAGK141)
   1,2-Diacyl-sn-glycerol (ditetradec-7-enoyl, n-C14:1) + ATP → ADP + H+ + 1,2-ditetradec-7-enoyl-sn-glycerol 3-phosphate  (cytosol)
   Genes: WP_004990149.1

22. CDP-diacylglycerol synthetase (n-C14:1) (DASYN141), EC 2.7.7.41
   CTP + H+ + 1,2-ditetradec-7-enoyl-sn-glycerol 3-phosphate → CDP-1,2-ditetradec-7-enoylglycerol + Diphosphate  (cytosol)
   Genes: WP_004988016.1

23. Phosphatidylglycerol synthase (n-C14:1) (PGSA141)
   CDP-1,2-ditetradec-7-enoylglycerol + Glycerol 3-phosphate → CMP + H+ + Phosphatidylglycerophosphate (ditetradec-7-enoyl, n-C14:1)  (cytosol)

24. Phosphatidylglycerol phosphate phosphatase (n-C14:1) (PGPP141)
   H2O + Phosphatidylglycerophosphate (ditetradec-7-enoyl, n-C14:1) → Phosphatidylglycerol (ditetradec-7-enoyl, n-C14:1) + Phosphate  (cytosol)
   Genes: WP_004986040.1

25. Phosphatidylserine syntase (n-C14:1) (PSSA141)
   CDP-1,2-ditetradec-7-enoylglycerol + L-Serine → CMP + H+ + Phosphatidylserine (ditetradec-7-enoyl, n-C14:1)  (cytosol)

26. Phosphatidylserine decarboxylase (n-C14:1) (PSD141)
   H+ + Phosphatidylserine (ditetradec-7-enoyl, n-C14:1) → CO2 + Phosphatidylethanolamine (ditetradec-7-enoyl, n-C14:1)  (cytosol)

27. Diacylglycerol kinase (n-C16:1) (DAGK161)
   1,2-Diacyl-sn-glycerol (dihexadec-9-enoyl, n-C16:1) + ATP → ADP + H+ + 1,2-dihexadec-9-enoyl-sn-glycerol 3-phosphate  (cytosol)
   Genes: WP_004990149.1

28. CDP-diacylglycerol synthetase (n-C16:1) (DASYN161), EC 2.7.7.41
   CTP + H+ + 1,2-dihexadec-9-enoyl-sn-glycerol 3-phosphate → CDP-1,2-dihexadec-9-enoylglycerol + Diphosphate  (cytosol)
   Genes: WP_004988016.1

29. Phosphatidylglycerol synthase (n-C16:1) (PGSA161), EC 2.7.8.5
   CDP-1,2-dihexadec-9-enoylglycerol + Glycerol 3-phosphate → CMP + H+ + Phosphatidylglycerophosphate (dihexadec-9-enoyl, n-C16:1)  (cytosol)
   Genes: WP_010588585.1

30. Phosphatidylglycerol phosphate phosphatase (n-C16:1) (PGPP161), EC 3.1.3.27
   H2O + Phosphatidylglycerophosphate (dihexadec-9-enoyl, n-C16:1) → Phosphatidylglycerol (dihexadec-9-enoyl, n-C16:1) + Phosphate  (cytosol)
   Genes: WP_004986040.1

31. Phosphatidylserine syntase (n-C16:1) (PSSA161), EC 2.7.8.8
   CDP-1,2-dihexadec-9-enoylglycerol + L-Serine → CMP + H+ + Phosphatidylserine (dihexadec-9-enoyl, n-C16:1)  (cytosol)
   Genes: WP_004985472.1

32. Phosphatidylserine decarboxylase (n-C16:1) (PSD161), EC 4.1.1.65
   H+ + Phosphatidylserine (dihexadec-9-enoyl, n-C16:1) → CO2 + Phosphatidylethanolamine (dihexadec-9enoyl, n-C16:1)  (cytosol)
   Genes: WP_004985994.1

33. Diacylglycerol kinase (n-C18:1) (DAGK181)
   1,2-Diacyl-sn-glycerol (dioctadec-11-enoyl, n-C18:1) + ATP → ADP + H+ + 1,2-dioctadec-11-enoyl-sn-glycerol 3-phosphate  (cytosol)
   Genes: WP_004990149.1

34. CDP-diacylglycerol synthetase (n-C18:1) (DASYN181), EC 2.7.7.41
   CTP + H+ + 1,2-dioctadec-11-enoyl-sn-glycerol 3-phosphate → CDP-1,2-dioctadec-11-enoylglycerol + Diphosphate  (cytosol)
   Genes: WP_004988016.1

35. Phosphatidylglycerol synthase (n-C18:1) (PGSA181), EC 2.7.8.5
   CDP-1,2-dioctadec-11-enoylglycerol + Glycerol 3-phosphate → CMP + H+ + Phosphatidylglycerophosphate (dioctadec-11-enoyl, n-C18:1)  (cytosol)
   Genes: WP_010588585.1

36. Phosphatidylglycerol phosphate phosphatase (n-C18:1) (PGPP181), EC 3.1.3.27
   H2O + Phosphatidylglycerophosphate (dioctadec-11-enoyl, n-C18:1) → Phosphatidylglycerol (dioctadec-11-enoyl, n-C18:1) + Phosphate  (cytosol)
   Genes: WP_004986040.1

37. Phosphatidylserine syntase (n-C18:1) (PSSA181), EC 2.7.8.8
   CDP-1,2-dioctadec-11-enoylglycerol + L-Serine → CMP + H+ + Phosphatidylserine (dioctadec-11-enoyl, n-C18:1)  (cytosol)
   Genes: WP_004985472.1

38. Phosphatidylserine decarboxylase (n-C18:1) (PSD181), EC 4.1.1.65
   H+ + Phosphatidylserine (dioctadec-11-enoyl, n-C18:1) → CO2 + Phosphatidylethanolamine (dioctadec-11-enoyl, n-C18:1)  (cytosol)
   Genes: WP_004985994.1

39. Glycerophosphodiester phosphodiesterase (Glycerophosphocholine) (GPDDA1), EC 3.1.4.46
   Sn-Glycero-3-phosphocholine + H2O → Choline + Glycerol 3-phosphate + H+  (cytosol)
   Genes: WP_004991284.1

40. Glycerol-3-phosphate acyltransferase (C12:0) (G3PAT120), EC 2.3.1.15
   Dodecanoyl-ACP (n-C12:0ACP) + Glycerol 3-phosphate → 1-dodecanoyl-sn-glycerol 3-phosphate + Acyl carrier protein  (cytosol)
   Genes: WP_004985307.1

41. 1-tetradecanoyl-sn-glycerol 3-phosphate O-acyltransferase (n-C12:0) (AGPAT120), EC 2.3.1.51
   1-dodecanoyl-sn-glycerol 3-phosphate + Dodecanoyl-ACP (n-C12:0ACP) → Acyl carrier protein + 1,2-didodecanoyl-sn-glycerol 3-phosphate  (cytosol)

42. CDP-diacylglycerol synthetase (n-C12:0) (DASYN120), EC 2.7.7.41
   CTP + H+ + 1,2-didodecanoyl-sn-glycerol 3-phosphate → CDP-1,2-didodecanoylglycerol + Diphosphate  (cytosol)
   Genes: WP_004988016.1

43. Phosphatidylglycerol synthase (n-C12:0) (PGSA120), EC 2.7.8.5
   CDP-1,2-didodecanoylglycerol + Glycerol 3-phosphate → CMP + H+ + Phosphatidylglycerophosphate (didodecanoyl, n-C12:0)  (cytosol)
   Genes: WP_010588585.1

44. Phosphatidylglycerol phosphate phosphatase (n-C14:0) (PGPP120), EC 3.1.3.27
   H2O + Phosphatidylglycerophosphate (didodecanoyl, n-C12:0) → Phosphatidylglycerol (didodecanoyl, n-C12:0) + Phosphate  (cytosol)
   Genes: WP_004986040.1

45. Phosphatidylserine syntase (n-C12:0) (PSSA120), EC 2.7.8.8
   CDP-1,2-didodecanoylglycerol + L-Serine → CMP + H+ + Phosphatidylserine (didodecanoyl, n-C12:0)  (cytosol)
   Genes: WP_004985472.1

46. Phosphatidylserine decarboxylase (n-C12:0) (PSD120), EC 4.1.1.65
   H+ + Phosphatidylserine (didodecanoyl, n-C12:0) → CO2 + Phosphatidylethanolamine (didodecanoyl, n-C12:0)  (cytosol)
   Genes: WP_004985994.1

47. Phosphatidate phosphatase (n-C12:0) (PAPA120)
   H2O + 1,2-didodecanoyl-sn-glycerol 3-phosphate → 1,2-Diacyl-sn-glycerol (didodecanoyl, n-C12:0) + Phosphate  (cytosol)

48. Diacylglycerol kinase (n-C12:0) (DAGK120)
   1,2-Diacyl-sn-glycerol (didodecanoyl, n-C12:0) + ATP → ADP + H+ + 1,2-didodecanoyl-sn-glycerol 3-phosphate  (cytosol)
   Genes: WP_004990149.1

49. Glycerol-3-phosphate acyltransferase (C14:0) (G3PAT140), EC 2.3.1.15
   Glycerol 3-phosphate + Myristoyl-ACP (n-C14:0ACP) → 1-tetradecanoyl-sn-glycerol 3-phosphate + Acyl carrier protein  (cytosol)

50. 1-tetradecanoyl-sn-glycerol 3-phosphate O-acyltransferase (n-C14:0) (AGPAT140), EC 2.3.1.51
   1-tetradecanoyl-sn-glycerol 3-phosphate + Myristoyl-ACP (n-C14:0ACP) → Acyl carrier protein + 1,2-ditetradecanoyl-sn-glycerol 3-phosphate  (cytosol)

51. Glycerol-3-phosphate acyltransferase (C14:1) (G3PAT141), EC 2.3.1.15
   Glycerol 3-phosphate + Cis-tetradec-7-enoyl-[acyl-carrier protein] (n-C14:1) → 1-tetradec-7-enoyl-sn-glycerol 3-phosphate + Acyl carrier protein  (cytosol)

52. 1-tetradec-7-enoyl-sn-glycerol 3-phosphate O-acyltransferase (n-C14:1) (AGPAT141), EC 2.3.1.51
   1-tetradec-7-enoyl-sn-glycerol 3-phosphate + Cis-tetradec-7-enoyl-[acyl-carrier protein] (n-C14:1) → Acyl carrier protein + 1,2-ditetradec-7-enoyl-sn-glycerol 3-phosphate  (cytosol)

53. Glycerol-3-phosphate acyltransferase (C16:0) (G3PAT160), EC 2.3.1.15
   Glycerol 3-phosphate + Palmitoyl-ACP (n-C16:0ACP) → 1-hexadecanoyl-sn-glycerol 3-phosphate + Acyl carrier protein  (cytosol)
   Genes: WP_004985307.1

54. 1-hexadecanoyl-sn-glycerol 3-phosphate O-acyltransferase (n-C16:0) (AGPAT160), EC 2.3.1.51
   1-hexadecanoyl-sn-glycerol 3-phosphate + Palmitoyl-ACP (n-C16:0ACP) → Acyl carrier protein + 1,2-dihexadecanoyl-sn-glycerol 3-phosphate  (cytosol)
   Genes: WP_004992421.1 or WP_004992694.1

55. CDP-diacylglycerol synthetase (n-C16:0) (DASYN160), EC 2.7.7.41
   CTP + H+ + 1,2-dihexadecanoyl-sn-glycerol 3-phosphate → CDP-1,2-dihexadecanoylglycerol + Diphosphate  (cytosol)
   Genes: WP_004988016.1

56. CDPPT160
   CDP-1,2-dihexadecanoylglycerol + Myo-Inositol → CMP + H+ + Phosphatidyl 1D myo inositol  (cytosol)

57. Phosphatidylglycerol synthase (n-C16:0) (PGSA160), EC 2.7.8.5
   CDP-1,2-dihexadecanoylglycerol + Glycerol 3-phosphate → CMP + H+ + Phosphatidylglycerophosphate (dihexadecanoyl, n-C16:0)  (cytosol)
   Genes: WP_010588585.1

58. Phosphatidylglycerol phosphate phosphatase (n-C16:0) (PGPP160), EC 3.1.3.27
   H2O + Phosphatidylglycerophosphate (dihexadecanoyl, n-C16:0) → Phosphatidylglycerol (dihexadecanoyl, n-C16:0) + Phosphate  (cytosol)
   Genes: WP_004986040.1

59. Phosphatidylserine syntase (n-C16:0) (PSSA160), EC 2.7.8.8
   CDP-1,2-dihexadecanoylglycerol + L-Serine → CMP + H+ + Phosphatidylserine (dihexadecanoyl, n-C16:0)  (cytosol)
   Genes: WP_004985472.1

60. Phosphatidylserine decarboxylase (n-C16:0) (PSD160), EC 4.1.1.65
   H+ + Phosphatidylserine (dihexadecanoyl, n-C16:0) → CO2 + Phosphatidylethanolamine (dihexadecanoyl, n-C16:0)  (cytosol)
   Genes: WP_004985994.1

61. Phosphatidate phosphatase (n-C16:0) (PAPA160), EC 3.1.3.4
   H2O + 1,2-dihexadecanoyl-sn-glycerol 3-phosphate → 1,2-Diacyl-sn-glycerol (dihexadecanoyl, n-C16:0) + Phosphate  (cytosol)
   Genes: WP_004988800.1

62. Diacylglycerol kinase (n-C16:0) (DAGK160), EC 2.7.1.107
   1,2-Diacyl-sn-glycerol (dihexadecanoyl, n-C16:0) + ATP → ADP + H+ + 1,2-dihexadecanoyl-sn-glycerol 3-phosphate  (cytosol)
   Genes: WP_004990149.1

63. Glycerol-3-phosphate acyltransferase (C16:1) (G3PAT161), EC 2.3.1.15
   Glycerol 3-phosphate + Cis-hexadec-9-enoyl-[acyl-carrier protein] (n-C16:1) → 1-hexadec-9-enoyl-sn-glycerol 3-phosphate + Acyl carrier protein  (cytosol)
   Genes: WP_004985307.1

64. 1-hexadec-7-enoyl-sn-glycerol 3-phosphate O-acyltransferase (n-C16:1) (AGPAT161), EC 2.3.1.51
   1-hexadec-9-enoyl-sn-glycerol 3-phosphate + Cis-hexadec-9-enoyl-[acyl-carrier protein] (n-C16:1) → Acyl carrier protein + 1,2-dihexadec-9-enoyl-sn-glycerol 3-phosphate  (cytosol)
   Genes: WP_004992421.1

65. Glycerol-3-phosphate acyltransferase (C18:0) (G3PAT180), EC 2.3.1.15
   Glycerol 3-phosphate + Octadecanoyl-ACP (n-C18:0ACP) → 1-octadecanoyl-sn-glycerol 3-phosphate + Acyl carrier protein  (cytosol)
   Genes: WP_004985307.1

66. 1-octadecanoyl-sn-glycerol 3-phosphate O-acyltransferase (n-C18:0) (AGPAT180), EC 2.3.1.51
   1-octadecanoyl-sn-glycerol 3-phosphate + Octadecanoyl-ACP (n-C18:0ACP) → Acyl carrier protein + 1,2-dioctadecanoyl-sn-glycerol 3-phosphate  (cytosol)
   Genes: WP_004992421.1

67. CDP-diacylglycerol synthetase (n-C18:0) (DASYN180), EC 2.7.7.41
   CTP + H+ + 1,2-dioctadecanoyl-sn-glycerol 3-phosphate → CDP-1,2-dioctadecanoylglycerol + Diphosphate  (cytosol)
   Genes: WP_004988016.1

68. Phosphatidylglycerol synthase (n-C18:0) (PGSA180), EC 2.7.8.5
   CDP-1,2-dioctadecanoylglycerol + Glycerol 3-phosphate → CMP + H+ + Phosphatidylglycerophosphate (dioctadecanoyl, n-C18:0)  (cytosol)
   Genes: WP_010588585.1

69. Phosphatidylglycerol phosphate phosphatase (n-C18:0) (PGPP180), EC 3.1.3.27
   H2O + Phosphatidylglycerophosphate (dioctadecanoyl, n-C18:0) → Phosphatidylglycerol (dioctadecanoyl, n-C18:0) + Phosphate  (cytosol)
   Genes: WP_004986040.1

70. Phosphatidylserine syntase (n-C18:0) (PSSA180), EC 2.7.8.8
   CDP-1,2-dioctadecanoylglycerol + L-Serine → CMP + H+ + Phosphatidylserine (dioctadecanoyl, n-C18:0)  (cytosol)
   Genes: WP_004985472.1

71. Phosphatidylserine decarboxylase (n-C18:0) (PSD180), EC 4.1.1.65
   H+ + Phosphatidylserine (dioctadecanoyl, n-C18:0) → CO2 + Phosphatidylethanolamine (dioctadecanoyl, n-C18:0)  (cytosol)
   Genes: WP_004985994.1

72. Phosphatidate phosphatase (n-C18:0) (PAPA180)
   H2O + 1,2-dioctadecanoyl-sn-glycerol 3-phosphate → 1,2-Diacyl-sn-glycerol (dioctadecanoyl, n-C18:0) + Phosphate  (cytosol)

73. Diacylglycerol kinase (n-C18:0) (DAGK180)
   1,2-Diacyl-sn-glycerol (dioctadecanoyl, n-C18:0) + ATP → ADP + H+ + 1,2-dioctadecanoyl-sn-glycerol 3-phosphate  (cytosol)
   Genes: WP_004990149.1

74. Glycerol-3-phosphate acyltransferase (C18:1) (G3PAT181), EC 2.3.1.15
   Glycerol 3-phosphate + Cis-octadec-11-enoyl-[acyl-carrier protein] (n-C18:1) → 1-octadec-11-enoyl-sn-glycerol 3-phosphate + Acyl carrier protein  (cytosol)
   Genes: WP_004985307.1

75. 1-octadec-7-enoyl-sn-glycerol 3-phosphate O-acyltransferase (n-C18:1) (AGPAT181), EC 2.3.1.51
   1-octadec-11-enoyl-sn-glycerol 3-phosphate + Cis-octadec-11-enoyl-[acyl-carrier protein] (n-C18:1) → Acyl carrier protein + 1,2-dioctadec-11-enoyl-sn-glycerol 3-phosphate  (cytosol)
   Genes: WP_004992421.1

76. Glycerophosphodiester phosphodiesterase (Glycerophosphoethanolamine) (GPDDA2), EC 3.1.4.46
   Sn-Glycero-3-phosphoethanolamine + H2O → Ethanolamine + Glycerol 3-phosphate + H+  (cytosol)
   Genes: WP_004991284.1

77. Glycerophosphodiester phosphodiesterase (Glycerophosphoserine) (GPDDA3), EC 3.1.4.46
   Glycerophosphoserine + H2O → Glycerol 3-phosphate + H+ + L-Serine  (cytosol)
   Genes: WP_004991284.1

78. Glycerophosphodiester phosphodiesterase (Glycerophosphoglycerol) (GPDDA4), EC 3.1.4.46
   Glycerophosphoglycerol + H2O → Glycerol + Glycerol 3-phosphate + H+  (cytosol)
   Genes: WP_004991284.1

79. Glycerophosphodiester phosphodiesterase (Glycerophosphoinositol) (GPDDA5pp), EC 3.1.4.44
   Sn-Glycero-3-phospho-1-inositol + H2O → Glycerol 3-phosphate + H+ + Myo-Inositol  (periplasm)

80. Phosphatidylglycerol phosphate phosphatase (periplasm, n-C14:0) (PGPP120pp), EC 3.1.3.27
   H2O + Phosphatidylglycerophosphate (didodecanoyl, n-C12:0) → Phosphatidylglycerol (didodecanoyl, n-C12:0) + Phosphate  (periplasm)
   Genes: WP_004986040.1

81. Cardiolipin synthase (periplasmic, n-C12:0) (CLPNS120pp)
   2 Phosphatidylglycerol (didodecanoyl, n-C12:0) ⇌ Cardiolipin (tetradodecanoyl, n-C12:0) + Glycerol  (periplasm)
   Genes: WP_026039862.1

82. Cardiolipin hydrolase (periplasm, n-C12:0) (CLPNH120pp)
   Cardiolipin (tetradodecanoyl, n-C12:0) + H2O → H+ + 1,2-didodecanoyl-sn-glycerol 3-phosphate + Phosphatidylglycerol (didodecanoyl, n-C12:0)  (periplasm)

83. Phospholipase A2 (phosphatidate, n-C12:0) (periplasm) (PLIPA2A120pp), EC 3.1.1.4
   H2O + 1,2-didodecanoyl-sn-glycerol 3-phosphate → 1-dodecanoyl-sn-glycerol 3-phosphate + Dodecanoate (n-C12:0) + H+  (periplasm)
   Genes: WP_004989275.1

84. Lysophospholipase L1 (2-acylglycerophosphotidate, n-C12:0) (periplasm) (LPLIPAL1A120pp), EC 3.1.1.5
   1-dodecanoyl-sn-glycerol 3-phosphate + H2O → Dodecanoate (n-C12:0) + Glycerol 3-phosphate + H+  (periplasm)
   Genes: WP_010588746.1

85. Phospholipase A1 (phosphatidylglycerol, n-C12:0) (periplasm) (PLIPA1G120pp)
   H2O + Phosphatidylglycerol (didodecanoyl, n-C12:0) → 2-Acyl-sn-glycero-3-phosphoglycerol (n-C12:0) + Dodecanoate (n-C12:0) + H+  (periplasm)
   Genes: WP_004989275.1

86. Phospholipase A2 (phosphatidylglycerol, n-C12:0) (periplasm) (PLIPA2G120pp)
   H2O + Phosphatidylglycerol (didodecanoyl, n-C12:0) → 1-Acyl-sn-glycero-3-phosphoglycerol (n-C12:0) + Dodecanoate (n-C12:0) + H+  (periplasm)
   Genes: WP_004989275.1

87. Lysophospholipase L1 (2-acylglycerophosphoglycerol, n-C12:0) (periplasm) (LPLIPAL1G120pp)
   1-Acyl-sn-glycero-3-phosphoglycerol (n-C12:0) + H2O → Dodecanoate (n-C12:0) + Glycerophosphoglycerol + H+  (periplasm)
   Genes: WP_010588746.1

88. Cardiolipin synthase (periplasmic, n-C14:0) (CLPNS140pp)
   2 Phosphatidylglycerol (ditetradecanoyl, n-C14:0) ⇌ Cardiolipin (tetratetradecanoyl, n-C14:0) + Glycerol  (periplasm)
   Genes: WP_026039862.1

89. Cardiolipin hydrolase (periplasm, n-C14:0) (CLPNH140pp)
   Cardiolipin (tetratetradecanoyl, n-C14:0) + H2O → H+ + 1,2-ditetradecanoyl-sn-glycerol 3-phosphate + Phosphatidylglycerol (ditetradecanoyl, n-C14:0)  (periplasm)

90. Phosphatidate phosphatase (periplasmic, n-C14:0) (PAPA140pp)
   H2O + 1,2-ditetradecanoyl-sn-glycerol 3-phosphate → 1,2-Diacyl-sn-glycerol (ditetradecanoyl, n-C14:0) + Phosphate  (periplasm)

91. Phospholipase A2 (phosphatidate, n-C14:0) (periplasm) (PLIPA2A140pp), EC 3.1.1.4
   H2O + 1,2-ditetradecanoyl-sn-glycerol 3-phosphate → 1-tetradecanoyl-sn-glycerol 3-phosphate + H+ + Tetradecanoate (n-C14:0)  (periplasm)
   Genes: WP_004989275.1

92. Lysophospholipase L1 (2-acylglycerophosphotidate, n-C14:0) (periplasm) (LPLIPAL1A140pp), EC 3.1.1.5
   1-tetradecanoyl-sn-glycerol 3-phosphate + H2O → Glycerol 3-phosphate + H+ + Tetradecanoate (n-C14:0)  (periplasm)
   Genes: WP_010588746.1

93. Phospholipase A1 (phosphatidylglycerol, n-C14:0) (periplasm) (PLIPA1G140pp)
   H2O + Phosphatidylglycerol (ditetradecanoyl, n-C14:0) → 2-Acyl-sn-glycero-3-phosphoglycerol (n-C14:0) + H+ + Tetradecanoate (n-C14:0)  (periplasm)
   Genes: WP_004989275.1

94. Phospholipase A2 (phosphatidylglycerol, n-C14:0) (periplasm) (PLIPA2G140pp)
   H2O + Phosphatidylglycerol (ditetradecanoyl, n-C14:0) → 1-Acyl-sn-glycero-3-phosphoglycerol (n-C14:0) + H+ + Tetradecanoate (n-C14:0)  (periplasm)
   Genes: WP_004989275.1

95. Lysophospholipase L1 (2-acylglycerophosphoglycerol, n-C14:0) (periplasm) (LPLIPAL1G140pp)
   1-Acyl-sn-glycero-3-phosphoglycerol (n-C14:0) + H2O → Glycerophosphoglycerol + H+ + Tetradecanoate (n-C14:0)  (periplasm)
   Genes: WP_010588746.1

96. Cardiolipin synthase (periplasmic, n-C14:1) (CLPNS141pp)
   2 Phosphatidylglycerol (ditetradec-7-enoyl, n-C14:1) ⇌ Cardiolipin (tetratetradec-7-enoyl, n-C14:1) + Glycerol  (periplasm)
   Genes: WP_026039862.1

97. Cardiolipin hydrolase (periplasm, n-C14:1) (CLPNH141pp)
   Cardiolipin (tetratetradec-7-enoyl, n-C14:1) + H2O → H+ + 1,2-ditetradec-7-enoyl-sn-glycerol 3-phosphate + Phosphatidylglycerol (ditetradec-7-enoyl, n-C14:1)  (periplasm)

98. Phosphatidate phosphatase (periplasmic, n-C14:1) (PAPA141pp)
   H2O + 1,2-ditetradec-7-enoyl-sn-glycerol 3-phosphate → 1,2-Diacyl-sn-glycerol (ditetradec-7-enoyl, n-C14:1) + Phosphate  (periplasm)

99. Phospholipase A2 (phosphatidate, n-C14:1) (periplasm) (PLIPA2A141pp), EC 3.1.1.4
   H2O + 1,2-ditetradec-7-enoyl-sn-glycerol 3-phosphate → 1-tetradec-7-enoyl-sn-glycerol 3-phosphate + H+ + Tetradecenoate (n-C14:1)  (periplasm)
   Genes: WP_004989275.1

100. Lysophospholipase L1 (2-acylglycerophosphotidate, n-C14:1) (periplasm) (LPLIPAL1A141pp), EC 3.1.1.5
   1-tetradec-7-enoyl-sn-glycerol 3-phosphate + H2O → Glycerol 3-phosphate + H+ + Tetradecenoate (n-C14:1)  (periplasm)
   Genes: WP_010588746.1

101. Phospholipase A1 (phosphatidylglycerol, n-C14:1) (periplasm) (PLIPA1G141pp)
   H2O + Phosphatidylglycerol (ditetradec-7-enoyl, n-C14:1) → 2-Acyl-sn-glycero-3-phosphoglycerol (n-C14:1) + H+ + Tetradecenoate (n-C14:1)  (periplasm)
   Genes: WP_004989275.1

102. Phospholipase A2 (phosphatidylglycerol, n-C14:1) (periplasm) (PLIPA2G141pp)
   H2O + Phosphatidylglycerol (ditetradec-7-enoyl, n-C14:1) → 1-Acyl-sn-glycero-3-phosphoglycerol (n-C14:1) + H+ + Tetradecenoate (n-C14:1)  (periplasm)
   Genes: WP_004989275.1

103. Lysophospholipase L1 (2-acylglycerophosphoglycerol, n-C14:1) (periplasm) (LPLIPAL1G141pp)
   1-Acyl-sn-glycero-3-phosphoglycerol (n-C14:1) + H2O → Glycerophosphoglycerol + H+ + Tetradecenoate (n-C14:1)  (periplasm)
   Genes: WP_010588746.1

104. Cardiolipin synthase (periplasmic, n-C16:0) (CLPNS160pp)
   2 Phosphatidylglycerol (dihexadecanoyl, n-C16:0) ⇌ Cardiolipin (tetrahexadecanoyl, n-C16:0) + Glycerol  (periplasm)
   Genes: WP_026039862.1

105. Cardiolipin hydrolase (periplasm, n-C16:0) (CLPNH160pp)
   Cardiolipin (tetrahexadecanoyl, n-C16:0) + H2O → H+ + 1,2-dihexadecanoyl-sn-glycerol 3-phosphate + Phosphatidylglycerol (dihexadecanoyl, n-C16:0)  (periplasm)

106. Phospholipase A2 (phosphatidate, n-C16:0) (periplasm) (PLIPA2A160pp), EC 3.1.1.4
   H2O + 1,2-dihexadecanoyl-sn-glycerol 3-phosphate → 1-hexadecanoyl-sn-glycerol 3-phosphate + H+ + Hexadecanoate (n-C16:0)  (periplasm)
   Genes: WP_004989275.1

107. Lysophospholipase L1 (2-acylglycerophosphotidate, n-C16:0) (periplasm) (LPLIPAL1A160pp), EC 3.1.1.5
   1-hexadecanoyl-sn-glycerol 3-phosphate + H2O → Glycerol 3-phosphate + H+ + Hexadecanoate (n-C16:0)  (periplasm)
   Genes: WP_010588746.1

108. Phospholipase A1 (phosphatidylglycerol, n-C16:0) (periplasm) (PLIPA1G160pp)
   H2O + Phosphatidylglycerol (dihexadecanoyl, n-C16:0) → 2-Acyl-sn-glycero-3-phosphoglycerol (n-C16:0) + H+ + Hexadecanoate (n-C16:0)  (periplasm)
   Genes: WP_004989275.1

109. Phospholipase A2 (phosphatidylglycerol, n-C16:0) (periplasm) (PLIPA2G160pp)
   H2O + Phosphatidylglycerol (dihexadecanoyl, n-C16:0) → 1-Acyl-sn-glycero-3-phosphoglycerol (n-C16:0) + H+ + Hexadecanoate (n-C16:0)  (periplasm)
   Genes: WP_004989275.1

110. Lysophospholipase L1 (2-acylglycerophosphoglycerol, n-C16:0) (periplasm) (LPLIPAL1G160pp)
   1-Acyl-sn-glycero-3-phosphoglycerol (n-C16:0) + H2O → Glycerophosphoglycerol + H+ + Hexadecanoate (n-C16:0)  (periplasm)
   Genes: WP_010588746.1

111. Cardiolipin synthase (periplasmic, n-C16:1) (CLPNS161pp)
   2 Phosphatidylglycerol (dihexadec-9-enoyl, n-C16:1) ⇌ Cardiolipin (tetrahexadec-9-enoyl, n-C16:1) + Glycerol  (periplasm)
   Genes: WP_026039862.1

112. Cardiolipin hydrolase (periplasm, n-C16:1) (CLPNH161pp)
   Cardiolipin (tetrahexadec-9-enoyl, n-C16:1) + H2O → H+ + 1,2-dihexadec-9-enoyl-sn-glycerol 3-phosphate + Phosphatidylglycerol (dihexadec-9-enoyl, n-C16:1)  (periplasm)

113. Phospholipase A2 (phosphatidate, n-C16:1) (periplasm) (PLIPA2A161pp)
   H2O + 1,2-dihexadec-9-enoyl-sn-glycerol 3-phosphate → 1-hexadec-9-enoyl-sn-glycerol 3-phosphate + H+ + Hexadecenoate (n-C16:1)  (periplasm)
   Genes: WP_004989275.1

114. Lysophospholipase L1 (2-acylglycerophosphotidate, n-C16:1) (periplasm) (LPLIPAL1A161pp)
   1-hexadec-9-enoyl-sn-glycerol 3-phosphate + H2O → Glycerol 3-phosphate + H+ + Hexadecenoate (n-C16:1)  (periplasm)
   Genes: WP_010588746.1

115. Phospholipase A1 (phosphatidylglycerol, n-C16:1) (periplasm) (PLIPA1G161pp)
   H2O + Phosphatidylglycerol (dihexadec-9-enoyl, n-C16:1) → 2-Acyl-sn-glycero-3-phosphoglycerol (n-C16:1) + H+ + Hexadecenoate (n-C16:1)  (periplasm)
   Genes: WP_004989275.1

116. Phospholipase A2 (phosphatidylglycerol, n-C16:1) (periplasm) (PLIPA2G161pp)
   H2O + Phosphatidylglycerol (dihexadec-9-enoyl, n-C16:1) → 1-Acyl-sn-glycero-3-phosphoglycerol (n-C16:1) + H+ + Hexadecenoate (n-C16:1)  (periplasm)
   Genes: WP_004989275.1

117. Lysophospholipase L1 (2-acylglycerophosphoglycerol, n-C16:1) (periplasm) (LPLIPAL1G161pp)
   1-Acyl-sn-glycero-3-phosphoglycerol (n-C16:1) + H2O → Glycerophosphoglycerol + H+ + Hexadecenoate (n-C16:1)  (periplasm)
   Genes: WP_010588746.1

118. Cardiolipin synthase (periplasmic, n-C18:0) (CLPNS180pp)
   2 Phosphatidylglycerol (dioctadecanoyl, n-C18:0) ⇌ Cardiolipin (tetraoctadecanoyl, n-C18:0) + Glycerol  (periplasm)
   Genes: WP_026039862.1

119. Cardiolipin hydrolase (periplasm, n-C18:0) (CLPNH180pp)
   Cardiolipin (tetraoctadecanoyl, n-C18:0) + H2O → H+ + 1,2-dioctadecanoyl-sn-glycerol 3-phosphate + Phosphatidylglycerol (dioctadecanoyl, n-C18:0)  (periplasm)

120. Phospholipase A2 (phosphatidate, n-C18:0) (periplasm) (PLIPA2A180pp), EC 3.1.1.4
   H2O + 1,2-dioctadecanoyl-sn-glycerol 3-phosphate → 1-octadecanoyl-sn-glycerol 3-phosphate + H+ + Octadecanoate (n-C18:0)  (periplasm)
   Genes: WP_004989275.1

121. Lysophospholipase L1 (2-acylglycerophosphotidate, n-C18:0) (periplasm) (LPLIPAL1A180pp), EC 3.1.1.5
   1-octadecanoyl-sn-glycerol 3-phosphate + H2O → Glycerol 3-phosphate + H+ + Octadecanoate (n-C18:0)  (periplasm)
   Genes: WP_010588746.1

122. Phospholipase A1 (phosphatidylglycerol, n-C18:0) (periplasm) (PLIPA1G180pp)
   H2O + Phosphatidylglycerol (dioctadecanoyl, n-C18:0) → 2-Acyl-sn-glycero-3-phosphoglycerol (n-C18:0) + H+ + Octadecanoate (n-C18:0)  (periplasm)
   Genes: WP_004989275.1

123. Phospholipase A2 (phosphatidylglycerol, n-C18:0) (periplasm) (PLIPA2G180pp)
   H2O + Phosphatidylglycerol (dioctadecanoyl, n-C18:0) → 1-Acyl-sn-glycero-3-phosphoglycerol (n-C18:0) + H+ + Octadecanoate (n-C18:0)  (periplasm)
   Genes: WP_004989275.1

124. Lysophospholipase L1 (2-acylglycerophosphoglycerol, n-C18:0) (periplasm) (LPLIPAL1G180pp)
   1-Acyl-sn-glycero-3-phosphoglycerol (n-C18:0) + H2O → Glycerophosphoglycerol + H+ + Octadecanoate (n-C18:0)  (periplasm)
   Genes: WP_010588746.1

125. Cardiolipin synthase (periplasmic, n-C18:1) (CLPNS181pp)
   2 Phosphatidylglycerol (dioctadec-11-enoyl, n-C18:1) ⇌ Cardiolipin (tetraoctadec-11-enoyl, n-C18:1) + Glycerol  (periplasm)
   Genes: WP_026039862.1

126. Cardiolipin hydrolase (periplasm, n-C18:1) (CLPNH181pp)
   Cardiolipin (tetraoctadec-11-enoyl, n-C18:1) + H2O → H+ + 1,2-dioctadec-11-enoyl-sn-glycerol 3-phosphate + Phosphatidylglycerol (dioctadec-11-enoyl, n-C18:1)  (periplasm)

127. Phospholipase A2 (phosphatidate, n-C18:1) (periplasm) (PLIPA2A181pp)
   H2O + 1,2-dioctadec-11-enoyl-sn-glycerol 3-phosphate → 1-octadec-11-enoyl-sn-glycerol 3-phosphate + H+ + Octadecenoate (n-C18:1)  (periplasm)
   Genes: WP_004989275.1

128. Lysophospholipase L1 (2-acylglycerophosphotidate, n-C18:1) (periplasm) (LPLIPAL1A181pp)
   1-octadec-11-enoyl-sn-glycerol 3-phosphate + H2O → Glycerol 3-phosphate + H+ + Octadecenoate (n-C18:1)  (periplasm)
   Genes: WP_010588746.1

129. Phospholipase A1 (phosphatidylglycerol, n-C18:1) (periplasm) (PLIPA1G181pp)
   H2O + Phosphatidylglycerol (dioctadec-11-enoyl, n-C18:1) → 2-Acyl-sn-glycero-3-phosphoglycerol (n-C18:1) + H+ + Octadecenoate (n-C18:1)  (periplasm)
   Genes: WP_004989275.1

130. Phospholipase A2 (phosphatidylglycerol, n-C18:1) (periplasm) (PLIPA2G181pp)
   H2O + Phosphatidylglycerol (dioctadec-11-enoyl, n-C18:1) → 1-Acyl-sn-glycero-3-phosphoglycerol (n-C18:1) + H+ + Octadecenoate (n-C18:1)  (periplasm)
   Genes: WP_004989275.1

131. Lysophospholipase L1 (2-acylglycerophosphoglycerol, n-C18:1) (periplasm) (LPLIPAL1G181pp)
   1-Acyl-sn-glycero-3-phosphoglycerol (n-C18:1) + H2O → Glycerophosphoglycerol + H+ + Octadecenoate (n-C18:1)  (periplasm)
   Genes: WP_010588746.1

132. Phosphatidylglycerol phosphate phosphatase (periplasm, n-C14:0) (PGPP140pp)
   H2O + Phosphatidylglycerophosphate (ditetradecanoyl, n-C14:0) → Phosphatidylglycerol (ditetradecanoyl, n-C14:0) + Phosphate  (periplasm)
   Genes: WP_004986040.1

133. Phosphatidylglycerol phosphate phosphatase (periplasm, n-C14:1) (PGPP141pp)
   H2O + Phosphatidylglycerophosphate (ditetradec-7-enoyl, n-C14:1) → Phosphatidylglycerol (ditetradec-7-enoyl, n-C14:1) + Phosphate  (periplasm)
   Genes: WP_004986040.1

134. Phosphatidylglycerol phosphate phosphatase (periplasm, n-C16:0) (PGPP160pp), EC 3.1.3.27
   H2O + Phosphatidylglycerophosphate (dihexadecanoyl, n-C16:0) → Phosphatidylglycerol (dihexadecanoyl, n-C16:0) + Phosphate  (periplasm)
   Genes: WP_004986040.1

135. Phosphatidylglycerol phosphate phosphatase (periplasm, n-C16:1) (PGPP161pp), EC 3.1.3.27
   H2O + Phosphatidylglycerophosphate (dihexadec-9-enoyl, n-C16:1) → Phosphatidylglycerol (dihexadec-9-enoyl, n-C16:1) + Phosphate  (periplasm)
   Genes: WP_004986040.1

136. Phosphatidylglycerol phosphate phosphatase (periplasm, n-C18:0) (PGPP180pp), EC 3.1.3.27
   H2O + Phosphatidylglycerophosphate (dioctadecanoyl, n-C18:0) → Phosphatidylglycerol (dioctadecanoyl, n-C18:0) + Phosphate  (periplasm)
   Genes: WP_004986040.1

137. Phosphatidylglycerol phosphate phosphatase (periplasm, n-C18:1) (PGPP181pp), EC 3.1.3.27
   H2O + Phosphatidylglycerophosphate (dioctadec-11-enoyl, n-C18:1) → Phosphatidylglycerol (dioctadec-11-enoyl, n-C18:1) + Phosphate  (periplasm)
   Genes: WP_004986040.1

138. Phospholipase A1 (phosphatidylethanolamine, n-C12:0) (periplasm) (PLIPA1E120pp)
   H2O + Phosphatidylethanolamine (didodecanoyl, n-C12:0) → 2-Acyl-sn-glycero-3-phosphoethanolamine (n-C12:0) + Dodecanoate (n-C12:0) + H+  (periplasm)
   Genes: WP_004989275.1

139. Phospholipase A1 (phosphatidylethanolamine, n-C14:0) (periplasm) (PLIPA1E140pp)
   H2O + Phosphatidylethanolamine (ditetradecanoyl, n-C14:0) → 2-Acyl-sn-glycero-3-phosphoethanolamine (n-C14:0) + H+ + Tetradecanoate (n-C14:0)  (periplasm)
   Genes: WP_004989275.1

140. Phospholipase A1 (phosphatidylethanolamine, n-C14:1) (periplasm) (PLIPA1E141pp)
   H2O + Phosphatidylethanolamine (ditetradec-7-enoyl, n-C14:1) → 2-Acyl-sn-glycero-3-phosphoethanolamine (n-C14:1) + H+ + Tetradecenoate (n-C14:1)  (periplasm)
   Genes: WP_004989275.1

141. Phospholipase A1 (phosphatidylethanolamine, n-C16:0) (periplasm) (PLIPA1E160pp), EC 3.1.1.32
   H2O + Phosphatidylethanolamine (dihexadecanoyl, n-C16:0) → 2-Acyl-sn-glycero-3-phosphoethanolamine (n-C16:0) + H+ + Hexadecanoate (n-C16:0)  (periplasm)
   Genes: WP_004989275.1

142. Phospholipase A1 (phosphatidylethanolamine, n-C16:1) (periplasm) (PLIPA1E161pp)
   H2O + Phosphatidylethanolamine (dihexadec-9enoyl, n-C16:1) → 2-Acyl-sn-glycero-3-phosphoethanolamine (n-C16:1) + H+ + Hexadecenoate (n-C16:1)  (periplasm)
   Genes: WP_004989275.1

143. Phospholipase A1 (phosphatidylethanolamine, n-C18:0) (periplasm) (PLIPA1E180pp), EC 3.1.1.32
   H2O + Phosphatidylethanolamine (dioctadecanoyl, n-C18:0) → 2-Acyl-sn-glycero-3-phosphoethanolamine (n-C18:0) + H+ + Octadecanoate (n-C18:0)  (periplasm)
   Genes: WP_004989275.1

144. Phospholipase A1 (phosphatidylethanolamine, n-C18:1) (periplasm) (PLIPA1E181pp)
   H2O + Phosphatidylethanolamine (dioctadec-11-enoyl, n-C18:1) → 2-Acyl-sn-glycero-3-phosphoethanolamine (n-C18:1) + H+ + Octadecenoate (n-C18:1)  (periplasm)
   Genes: WP_004989275.1

145. Phospholipase A2 (phosphatidylethanolamine, n-C12:0) (periplasm) (PLIPA2E120pp)
   H2O + Phosphatidylethanolamine (didodecanoyl, n-C12:0) → 1-Acyl-sn-glycero-3-phosphoethanolamine (n-C12:0) + Dodecanoate (n-C12:0) + H+  (periplasm)
   Genes: WP_004989275.1

146. Lysophospholipase L1 (2-acylglycerophosphoethanolamine, n-C12:0) (periplasm) (LPLIPAL1E120pp)
   1-Acyl-sn-glycero-3-phosphoethanolamine (n-C12:0) + H2O → Dodecanoate (n-C12:0) + Sn-Glycero-3-phosphoethanolamine + H+  (periplasm)
   Genes: WP_010588746.1

147. Phospholipase A2 (phosphatidylethanolamine, n-C14:0) (periplasm) (PLIPA2E140pp)
   H2O + Phosphatidylethanolamine (ditetradecanoyl, n-C14:0) → 1-Acyl-sn-glycero-3-phosphoethanolamine (n-C14:0) + H+ + Tetradecanoate (n-C14:0)  (periplasm)
   Genes: WP_004989275.1

148. Lysophospholipase L1 (2-acylglycerophosphoethanolamine, n-C14:0) (periplasm) (LPLIPAL1E140pp)
   1-Acyl-sn-glycero-3-phosphoethanolamine (n-C14:0) + H2O → Sn-Glycero-3-phosphoethanolamine + H+ + Tetradecanoate (n-C14:0)  (periplasm)
   Genes: WP_010588746.1

149. Phospholipase A2 (phosphatidylethanolamine, n-C14:1) (periplasm) (PLIPA2E141pp)
   H2O + Phosphatidylethanolamine (ditetradec-7-enoyl, n-C14:1) → 1-Acyl-sn-glycero-3-phosphoethanolamine (n-C14:1) + H+ + Tetradecenoate (n-C14:1)  (periplasm)
   Genes: WP_004989275.1

150. Lysophospholipase L1 (2-acylglycerophosphoethanolamine, n-C14:1) (periplasm) (LPLIPAL1E141pp)
   1-Acyl-sn-glycero-3-phosphoethanolamine (n-C14:1) + H2O → Sn-Glycero-3-phosphoethanolamine + H+ + Tetradecenoate (n-C14:1)  (periplasm)
   Genes: WP_010588746.1

151. Phospholipase A2 (phosphatidylethanolamine, n-C16:0) (periplasm) (PLIPA2E160pp)
   H2O + Phosphatidylethanolamine (dihexadecanoyl, n-C16:0) → 1-Acyl-sn-glycero-3-phosphoethanolamine (n-C16:0) + H+ + Hexadecanoate (n-C16:0)  (periplasm)
   Genes: WP_004989275.1

152. Lysophospholipase L1 (2-acylglycerophosphoethanolamine, n-C16:0) (periplasm) (LPLIPAL1E160pp)
   1-Acyl-sn-glycero-3-phosphoethanolamine (n-C16:0) + H2O → Sn-Glycero-3-phosphoethanolamine + H+ + Hexadecanoate (n-C16:0)  (periplasm)
   Genes: WP_010588746.1

153. Phospholipase A2 (phosphatidylethanolamine, n-C16:1) (periplasm) (PLIPA2E161pp)
   H2O + Phosphatidylethanolamine (dihexadec-9enoyl, n-C16:1) → 1-Acyl-sn-glycero-3-phosphoethanolamine (n-C16:1) + H+ + Hexadecenoate (n-C16:1)  (periplasm)
   Genes: WP_004989275.1

154. Lysophospholipase L1 (2-acylglycerophosphoethanolamine, n-C16:1) (periplasm) (LPLIPAL1E161pp)
   1-Acyl-sn-glycero-3-phosphoethanolamine (n-C16:1) + H2O → Sn-Glycero-3-phosphoethanolamine + H+ + Hexadecenoate (n-C16:1)  (periplasm)
   Genes: WP_010588746.1

155. Phospholipase A2 (phosphatidylethanolamine, n-C18:0) (periplasm) (PLIPA2E180pp)
   H2O + Phosphatidylethanolamine (dioctadecanoyl, n-C18:0) → 1-Acyl-sn-glycero-3-phosphoethanolamine (n-C18:0) + H+ + Octadecanoate (n-C18:0)  (periplasm)
   Genes: WP_004989275.1

156. Lysophospholipase L1 (2-acylglycerophosphoethanolamine, n-C18:0) (periplasm) (LPLIPAL1E180pp)
   1-Acyl-sn-glycero-3-phosphoethanolamine (n-C18:0) + H2O → Sn-Glycero-3-phosphoethanolamine + H+ + Octadecanoate (n-C18:0)  (periplasm)
   Genes: WP_010588746.1

157. Phospholipase A2 (phosphatidylethanolamine, n-C18:1) (periplasm) (PLIPA2E181pp)
   H2O + Phosphatidylethanolamine (dioctadec-11-enoyl, n-C18:1) → 1-Acyl-sn-glycero-3-phosphoethanolamine (n-C18:1) + H+ + Octadecenoate (n-C18:1)  (periplasm)
   Genes: WP_004989275.1

158. Lysophospholipase L1 (2-acylglycerophosphoethanolamine, n-C18:1) (periplasm) (LPLIPAL1E181pp)
   1-Acyl-sn-glycero-3-phosphoethanolamine (n-C18:1) + H2O → Sn-Glycero-3-phosphoethanolamine + H+ + Octadecenoate (n-C18:1)  (periplasm)
   Genes: WP_010588746.1

Genes: WP_004988063.1, WP_004992421.1, WP_004992694.1, WP_026039862.1, WP_004990149.1, WP_004988016.1, WP_004985307.1, WP_004991284.1, WP_010588746.1, WP_004988800.1, WP_004986040.1, WP_010588585.1, WP_004989275.1, WP_004985994.1, WP_004985472.1